A KEGG organism pathway
Organism: Neptunomonas japonica (Prokaryotes > Bacteria > other Gammaproteobacteria > Neptunomonas)
Projected from a reference pathway through KEGG orthologs, so not all of it need apply to this organism.

## Reaction sequence 1
1) Oxaloacetate => Phosphoenolpyruvate. ATP + Oxaloacetate <=> ADP + Phosphoenolpyruvate + CO2 (R00341, EC 4.1.1.49). Catalysed by phosphoenolpyruvate carboxykinase (ATP): pckA (NEJAP_3472).
2) Phosphoenolpyruvate <=> 2-Phospho-D-glycerate. 2-Phospho-D-glycerate <=> Phosphoenolpyruvate + H2O (R00658, EC 4.2.1.11). Catalysed by enolase 1/2/3: eno (NEJAP_0591).
3) 2-Phospho-D-glycerate <=> 3-Phospho-D-glycerate (R01518, EC 5.4.2.12). Catalysed by 2,3-bisphosphoglycerate-independent phosphoglycerate mutase: gpmI (NEJAP_3315).
4) 3-Phospho-D-glycerate <=> 3-Phospho-D-glyceroyl phosphate. ATP + 3-Phospho-D-glycerate <=> ADP + 3-Phospho-D-glyceroyl phosphate (R01512, EC 2.7.2.3). Catalysed by phosphoglycerate kinase: pgk (NEJAP_0294).
5) 3-Phospho-D-glyceroyl phosphate <=> D-Glyceraldehyde 3-phosphate. D-Glyceraldehyde 3-phosphate + Orthophosphate + NAD+ <=> 3-Phospho-D-glyceroyl phosphate + NADH + H+ (R01061, EC 1.2.1.12). Catalysed by glyceraldehyde 3-phosphate dehydrogenase (phosphorylating): NEJAP_1977, NEJAP_2157.
6) D-Glyceraldehyde 3-phosphate <=> Glycerone phosphate (R01015, EC 5.3.1.1). Catalysed by triosephosphate isomerase (TIM): tpiA (NEJAP_3620).
7) Glycerone phosphate + D-Glyceraldehyde 3-phosphate <=> D-Fructose 1,6-bisphosphate. D-Fructose 1,6-bisphosphate <=> Glycerone phosphate + D-Glyceraldehyde 3-phosphate (R01068, EC 4.1.2.13). Catalysed by fructose-bisphosphate aldolase, class II: fbaA (NEJAP_0295).
8) D-Fructose 1,6-bisphosphate => D-Fructose 6-phosphate. D-Fructose 1,6-bisphosphate + H2O <=> D-Fructose 6-phosphate + Orthophosphate (R00762, EC 3.1.3.11). Catalysed by fructose-1,6-bisphosphatase I: fbp (NEJAP_2887).

## Reaction sequence 2
1) Pyruvate + Thiamin diphosphate => 2-(alpha-Hydroxyethyl)thiamine diphosphate. Pyruvate + Thiamin diphosphate <=> 2-(alpha-Hydroxyethyl)thiamine diphosphate + CO2 (R00014, EC 1.2.4.1). Catalysed by pyruvate dehydrogenase E1 component: aceE (NEJAP_0901).
2) 2-(alpha-Hydroxyethyl)thiamine diphosphate + Enzyme N6-(lipoyl)lysine <=> [Dihydrolipoyllysine-residue acetyltransferase] S-acetyldihydrolipoyllysine + Thiamin diphosphate (R03270, EC 1.2.4.1). Catalysed by pyruvate dehydrogenase E1 component: aceE.
3) [Dihydrolipoyllysine-residue acetyltransferase] S-acetyldihydrolipoyllysine <=> Acetyl-CoA + Enzyme N6-(dihydrolipoyl)lysine. Acetyl-CoA + Enzyme N6-(dihydrolipoyl)lysine <=> CoA + [Dihydrolipoyllysine-residue acetyltransferase] S-acetyldihydrolipoyllysine (R02569, EC 2.3.1.12). Catalysed by pyruvate dehydrogenase E2 component (dihydrolipoyllysine-residue acetyltransferase): NEJAP_0902.
* Alternative to steps 1-3: Pyruvate => Acetyl-CoA. Pyruvate + CoA + NAD+ <=> Acetyl-CoA + CO2 + NADH + H+ (R00209, EC 1.2.1.104). Catalysed by pyruvate dehydrogenase E1 component: aceE; dihydrolipoyl dehydrogenase: lpd (NEJAP_2385); pyruvate dehydrogenase E2 component (dihydrolipoyllysine-residue acetyltransferase): NEJAP_0902.
4) Enzyme N6-(dihydrolipoyl)lysine <=> Enzyme N6-(lipoyl)lysine. Enzyme N6-(dihydrolipoyl)lysine + NAD+ <=> Enzyme N6-(lipoyl)lysine + NADH + H+ (R07618, EC 1.8.1.4). Catalysed by dihydrolipoyl dehydrogenase: lpd.

## Reaction sequence 3 (genes listed for only part of it)
1) alpha-D-Glucose => alpha-D-Glucose 6-phosphate. Reaction R01786 or R02189 or R09085. No gene is listed for this step.
2) alpha-D-Glucose 6-phosphate <=> D-Fructose 6-phosphate (R13199, EC 5.3.1.9). Catalysed by glucose-6-phosphate isomerase: pgi (NEJAP_0924).
3) D-Fructose 6-phosphate => D-Fructose 1,6-bisphosphate. ATP + D-Fructose 6-phosphate <=> ADP + D-Fructose 1,6-bisphosphate (R00756, EC 2.7.1.11). Catalysed by 6-phosphofructokinase 1: pfkA (NEJAP_3288).
4) D-Fructose 1,6-bisphosphate <=> Glycerone phosphate + D-Glyceraldehyde 3-phosphate. Reaction R01068 (fbaA), as in step 7 of reaction sequence 1.
5) Glycerone phosphate <=> D-Glyceraldehyde 3-phosphate. Reaction R01015 (tpiA), as in step 6 of reaction sequence 1.
6) D-Glyceraldehyde 3-phosphate <=> 3-Phospho-D-glyceroyl phosphate. Reaction R01061 (NEJAP_1977, NEJAP_2157), as in step 5 of reaction sequence 1.
7) 3-Phospho-D-glyceroyl phosphate <=> 3-Phospho-D-glycerate. Reaction R01512 (pgk), as in step 4 of reaction sequence 1.
8) 3-Phospho-D-glycerate <=> 2-Phospho-D-glycerate. Reaction R01518 (gpmI), as in step 3 of reaction sequence 1.
9) 2-Phospho-D-glycerate <=> Phosphoenolpyruvate. Reaction R00658 (eno), as in step 2 of reaction sequence 1.
10) Phosphoenolpyruvate => Pyruvate. ATP + Pyruvate <=> ADP + Phosphoenolpyruvate (R00200, EC 2.7.1.40). Catalysed by pyruvate kinase: pyk (NEJAP_3500).

## Further reactions
* alpha-D-Glucose 6-phosphate <=> beta-D-Glucose 6-phosphate (R02739, EC 5.1.3.15, 5.3.1.9). Catalysed by glucose-6-phosphate 1-epimerase: NEJAP_3291; glucose-6-phosphate isomerase: pgi.
* alpha-D-Glucose 6-phosphate <=> beta-D-Fructose 6-phosphate (R02740, EC 5.3.1.9). Catalysed by glucose-6-phosphate isomerase: pgi.
* Pyruvate <=> Phosphoenolpyruvate. ATP + Pyruvate + H2O <=> AMP + Phosphoenolpyruvate + Orthophosphate (R00199, EC 2.7.9.2). Catalysed by pyruvate, water dikinase: NEJAP_2068, NEJAP_2069.
* Acetate => Acetyl-CoA. ATP + Acetate + CoA <=> AMP + Diphosphate + Acetyl-CoA (R00235, EC 6.2.1.1). Catalysed by acetyl-CoA synthetase: NEJAP_0703, NEJAP_1684, NEJAP_1784.
* Acetaldehyde <=> Acetate. Acetaldehyde + NAD+ + H2O <=> Acetate + NADH + H+ (R00710, EC 1.2.1.3). Catalysed by aldehyde dehydrogenase (NAD+): NEJAP_1805, NEJAP_2452.
* Acetaldehyde <=> Acetate. Acetaldehyde + NADP+ + H2O <=> Acetate + NADPH + H+ (R00711, EC 1.2.1.-). Catalysed by aldehyde dehydrogenase: NEJAP_0090.
* Ethanol <=> Acetaldehyde. Ethanol + NAD+ <=> Acetaldehyde + NADH + H+ (R00754, EC 1.1.1.1). Catalysed by S-(hydroxymethyl)glutathione dehydrogenase / alcohol dehydrogenase: frmA (NEJAP_1910).
* D-Glucose 1-phosphate <=> alpha-D-Glucose 6-phosphate (R00959, EC 5.4.2.2). Catalysed by phosphomannomutase / phosphoglucomutase: pmm-pgm (NEJAP_3309).
* Ethanol <=> Acetaldehyde. Ethanol + 2 Ferricytochrome c <=> 2 Ferrocytochrome c + Acetaldehyde + 2 H+ (R05198, EC 1.1.2.8). Catalysed by alcohol dehydrogenase (cytochrome c): exaA (NEJAP_0088).

## Compounds on the reference map, across all species
Pyruvate; Acetyl-CoA; D-Glucose; Acetate; Oxaloacetate; Thiamin diphosphate; Phosphoenolpyruvate; Acetaldehyde; D-Fructose 6-phosphate; D-Glucose 1-phosphate; Glycerone phosphate; D-Glyceraldehyde 3-phosphate; (S)-Lactate; 3-Phospho-D-glycerate; beta-D-Glucose; 3-Phospho-D-glyceroyl phosphate; alpha-D-Glucose; D-Fructose 1,6-bisphosphate; Ethanol; 2-Phospho-D-glycerate; alpha-D-Glucose 6-phosphate; 2,3-Bisphospho-D-glycerate; beta-D-Glucose 6-phosphate; Salicin; 2-(alpha-Hydroxyethyl)thiamine diphosphate; Arbutin; Arbutin 6-phosphate; Salicin 6-phosphate; Enzyme N6-(lipoyl)lysine; Enzyme N6-(dihydrolipoyl)lysine; [Dihydrolipoyllysine-residue acetyltransferase] S-acetyldihydrolipoyllysine

The pathway described above: Glycolysis / Gluconeogenesis - Neptunomonas japonica
KEGG pathway njp00010
Class: Metabolism > Carbohydrate metabolism

Glycolysis is the process of converting glucose into pyruvate and generating small amounts of ATP (energy) and NADH (reducing power). It is a central pathway that produces important precursor metabolites: six-carbon compounds of glucose-6P and fructose-6P and three-carbon compounds of glycerone-P, glyceraldehyde-3P, glycerate-3P, phosphoenolpyruvate, and pyruvate. Acetyl-CoA, another important precursor metabolite, is produced by oxidative decarboxylation of pyruvate. When the enzyme genes of this pathway are examined in completely sequenced genomes, the reaction steps of three-carbon compounds from glycerone-P to pyruvate form a conserved core module, which is found in almost all organisms and which sometimes contains operon structures in bacterial genomes. Gluconeogenesis is a synthesis pathway of glucose from noncarbohydrate precursors. It is essentially a reversal of glycolysis with minor variations of alternative paths.

## Modules complete in this genome
* Glycolysis, core module involving three-carbon compounds (M00002)
* Gluconeogenesis, oxaloacetate => fructose-6P (M00003)
* Pyruvate oxidation, pyruvate => acetyl-CoA (M00307)

## Related pathways
* Citrate cycle (TCA cycle); Pentose phosphate pathway; Starch and sucrose metabolism; Pyruvate metabolism; Propanoate metabolism
